Organism: Lactiplantibacillus xiangfangensis. Proteins placed by automatic annotation (unreviewed entries).

Member: glycine hydroxymethyltransferase (EC 2.1.2.1). Genes: glyA (IV64_GL001442, A0A0R2M089)
  (6R)-5,10-methylene-5,6,7,8-tetrahydrofolate + glycine + H2O = (6S)-5,6,7,8-tetrahydrofolate + L-serine [RHEA:15481]
Member: formate--tetrahydrofolate ligase (EC 6.3.4.3). Genes: fhs (IV64_GL000613, A0A0R2M945)
  (6S)-5,6,7,8-tetrahydrofolate + formate + ATP = (6R)-10-formyltetrahydrofolate + ADP + phosphate [RHEA:20221]
Member: methenyltetrahydrofolate cyclohydrolase (EC 3.5.4.9); methylenetetrahydrofolate dehydrogenase (NADP(+)) (EC 1.5.1.5). Genes: folD (IV64_GL000507, A0A0R2M2G1)
  (6R)-5,10-methenyltetrahydrofolate + H2O = (6R)-10-formyltetrahydrofolate + H(+) [RHEA:23700]
  (6R)-5,10-methylene-5,6,7,8-tetrahydrofolate + NADP(+) = (6R)-5,10-methenyltetrahydrofolate + NADPH [RHEA:22812]
Other members. Genes: IV64_GL002122 (A0A0R2MDE8)

Pathway: tetrahydrofolate interconversion (one-carbon metabolism) in Lactiplantibacillus xiangfangensis.
